Aminosugar metabolism in Fusobacterium periodonticum ATCC 33693
Subsystem of AGORA2 Fusobacterium periodonticum ATCC 33693, a genome-scale metabolic model of Fusobacterium periodonticum ATCC 33693, version 2.01. It holds 13 reactions and 11 genes.

reaction | equation | compartment | EC | gene rule | PMID
ACNAM9PL: N-Acetylneuraminate 9-Phosphate Pyruvate-Lyase (Pyruvate-Phosphorylating) | N-acetyl-D-mannosamine 6-phosphate(2-) + H2O + Phosphoenolpyruvate → N-Acetylneuraminate 9-phosphate + phosphate | cytosol | 2.5.1.57 | metK | -
AGDC: N-Acetylglucosamine-6-Phosphate Deacetylase | N-acetyl-D-glucosamine 6-phosphate(2-) + H2O → Acetate + D-Glucosamine 6-phosphate | cytosol | 3.5.1.25 | nagA or nagA | -
G6PDA: Glucosamine-6-Phosphate Deaminase | D-Glucosamine 6-phosphate + H2O → D-Fructose 6-phosphate + Ammonium | cytosol | 3.5.99.6 | nagB or nagB | -
GF6PTA: Glutamine-Fructose-6-Phosphate Transaminase | D-Fructose 6-phosphate + L-glutamine → D-Glucosamine 6-phosphate + L-glutamate | cytosol | 2.6.1.16 | 546275.3.967.peg | -
CDPGHL: CDPglucose 4,6-hydro-lyase | CDPglucose → CDP-4-dehydro-6-deoxy-D-glucose + H2O | cytosol | 4.2.1.45 | FUSPEROL_RS06345 or FUSPEROL_RS06345 | -
G4E: UDPglucosamine 4-epimerase | UDP-glucosamine ⇌ UDP-galactosamine | cytosol | - | galE or FUSPEROL_RS04740 | -
UAGDP: UDP-N-Acetylglucosamine Diphosphorylase | N-Acetyl-D-glucosamine 1-phosphate + H+ + UTP → Diphosphate + UDP-N-acetyl-alpha-D-glucosamine(2-) | cytosol | 2.7.7.23 | 546275.3.479_5_4.peg | -
UAG2E: UDP-N-acetylglucosamine 2-epimerase | UDP-N-acetyl-alpha-D-glucosamine(2-) ⇌ UDP-N-acetyl-D-mannosamine | cytosol | 5.1.3.14 | wecB or wecB | -
UAG2EMA: UDP-N-acetyl-D-glucosamine 2-epimerase (Hydrolysis) | H2O + UDP-N-acetyl-alpha-D-glucosamine(2-) ⇌ N-acetyl-D-mannosamine + H+ + UDP | cytosol | 3.2.1.183, 5.1.3.14, 5.1.3.7 | wecB or wecB | -
ACNAMS: N-acetylneuraminate synthase | N-acetyl-D-mannosamine + H2O + Phosphoenolpyruvate → N-acetylneuraminate + phosphate | cytosol | 2.5.1.56, 4.1.3.19 | metK | -
UAG4E: UDP-N-Acetylglucosamine 4-Epimerase | UDP-N-acetyl-alpha-D-glucosamine(2-) ⇌ UDP-N-acetyl-D-galactosamine(2-) | cytosol | 5.1.3.7 | FUSPEROL_RS04740 or galE | -
UAGAAT: UDP-N-acetylglucosamine acyltransferase | (R)-3-Hydroxytetradecanoyl-[acyl-carrier protein] + UDP-N-acetyl-alpha-D-glucosamine(2-) ⇌ acyl carrier protein + UDP-3-O-(3-hydroxytetradecanoyl)-N-acetylglucosamine | cytosol | 2.3.1.129 | lpxA or lpxA | -
UAGCVT_r: UDP-N-acetylglucosamine 1-carboxyvinyltransferase (EC 2.5.1.7) | Phosphoenolpyruvate + UDP-N-acetyl-alpha-D-glucosamine(2-) ⇌ phosphate + UDP-N-acetyl-3-O-(1-carboxyvinyl)-D-glucosamine | cytosol | 2.5.1.7 | murA or murA | -

Genes: metK, nagA, FUSPEROL_RS06345, galE, FUSPEROL_RS04740, nagB, 546275.3.967.peg, wecB, lpxA, murA, 546275.3.479_5_4.peg